A KEGG organism pathway
Organism: Geotalea uraniireducens (Prokaryotes > Bacteria > Thermodesulfobacteriota > Geotalea)
Genes are placed on KEGG's reference pathway by orthology. The organism may not use every step.

Reaction sequence 1
Step 1: UDP-glucose => UDP-glucuronate. UDP-glucose + H2O + 2 NAD+ <=> UDP-glucuronate + 2 NADH + 2 H+ (R00286, EC 1.1.1.22). Catalysed by UDPglucose 6-dehydrogenase: Gura_2308.
Step 2: UDP-glucuronate <=> UDP-D-galacturonate (R01385, EC 5.1.3.6). Catalysed by UDP-glucuronate 4-epimerase: Gura_2598, Gura_2302.

Further reactions
  GDP-mannose <=> GDP-L-galactose (R00889, EC 5.1.3.18). Catalysed by GDP-D-mannose 3', 5'-epimerase: Gura_1677.
  GDP-mannose <=> GDP-L-gulose (R07672, EC 5.1.3.18). Catalysed by GDP-D-mannose 3', 5'-epimerase: Gura_1677.
  GDP-L-gulose <=> GDP-L-galactose (R07673, EC 5.1.3.-). Catalysed by GDP-D-mannose 3', 5'-epimerase: Gura_1677.

Name of this pathway: Ascorbate and aldarate metabolism - Geotalea uraniireducens
KEGG pathway gur00053
Class: Metabolism > Carbohydrate metabolism

Modules complete in this genome
  UDP-GlcA/GalA biosynthesis, UDP-Glc => UDP-GlcA => UDP-GalA (M00999)
